A KEGG organism pathway
Organism: Gymnodraco acuticeps (Eukaryotes > Animals > Fishes > other Teleostei)
Genes are placed on KEGG's reference pathway by orthology. The organism may not use every step.

Genes
  117536670: elongation factor 1-alpha-like [K03231]
  117536671: elongation factor 1-alpha [K03231]
  117536672: elongation factor 1-alpha [K03231]
  eef1a1a (117542331): elongation factor 1-alpha 1a [K03231]
  117544696: elongation factor 1-alpha-like [K03231]
  eef1a1l3 (117544702): elongation factor 1-alpha [K03231]
  senp2 (117540619): sentrin-specific protease 2 isoform X1 [K03345; EC 3.4.22.68]
  nmd3 (117554873): 60S ribosomal export protein NMD3 [K07562]
  ran (117555784): GTP-binding nuclear protein Ran [K07936]
  117535532: SUMO-conjugating enzyme UBC9-like [K10577]
  ube2ib (117545115): SUMO-conjugating enzyme UBC9-A [K10577]
  sumo2a (117538065): small ubiquitin-related modifier 2 [K12160]
  sumo3a (117540602): small ubiquitin-related modifier 3-like [K12160]
  117548371: small ubiquitin-related modifier 2-like [K12160]
  117550384: small ubiquitin-related modifier 2-like [K12160]
  sumo3b (117556846): small ubiquitin-related modifier 3 [K12160]
  ranbp2 (117560071): LOW QUALITY PROTEIN: E3 SUMO-protein ligase RanBP2 [K12172; EC 2.3.2.-]
  acin1b (117539237): apoptotic chromatin condensation inducer 1b isoform X1 [K12875]
  acin1a (117556616): apoptotic chromatin condensation inducer in the nucleus isoform X1 [K12875]
  rbm8a (117543331): RNA-binding protein 8A isoform X1 [K12876]
  magoh (117559022): protein mago nashi homolog [K12877]
  thoc1 (117558483): THO complex subunit 1 [K12878]
  thoc2 (117538446): THO complex subunit 2 isoform X1 [K12879]
  thoc3 (117549796): THO complex subunit 3 [K12880]
  alyref (117535391): THO complex subunit 4 isoform X1 [K12881]
  117562549: THO complex subunit 4-like [K12881]
  ncbp1 (117540280): LOW QUALITY PROTEIN: nuclear cap-binding protein subunit 1 [K12882]
  ncbp2 (117542459): nuclear cap-binding protein subunit 2 [K12883]
  pnn (117553655): pinin [K13114]
  snupn (117559349): snurportin-1 [K13151]
  srrm1 (117549981): serine/arginine repetitive matrix protein 1 isoform X1 [K13171]
  thoc5 (117546218): THO complex subunit 5 homolog isoform X1 [K13174]
  thoc6 (117558033): THO complex subunit 6 homolog isoform X1 [K13175]
  thoc7 (117561900): THO complex subunit 7 homolog [K13176]
  sec13 (117539932): protein SEC13 homolog isoform X1 [K14004]
  zgc:153681 (117543534): LOW QUALITY PROTEIN: nuclear RNA export factor 1 [K14284]
  nxt2 (117550708): NTF2-related export protein 1/2 [K14285]
  117538212: exportin-5 [K14289]
  117533090: exportin-1 [K14290]
  xpo1b (117551953): exportin-1 [K14290]
  phax (117551225): phosphorylated adapter RNA export protein [K14291]
  pym1 (117561239): partner of Y14 and mago [K14294]
  nup153 (117563123): nuclear pore complex protein Nup153 [K14296]
  nup98 (117553462): nuclear pore complex protein Nup98-Nup96 [K14297]
  rae1 (117543688): mRNA export factor [K14298]
  seh1l (117545881): nucleoporin SEH1 isoform X1 [K14299]
  nup133 (117555261): nuclear pore complex protein Nup133 [K14300]
  nup107 (117557575): nuclear pore complex protein Nup107 [K14301]
  nup37 (117552489): nuclear pore complex protein Nup37 [K14302]
  nup160 (117540294): nuclear pore complex protein Nup160 [K14303]
  nup85 (117548370): nuclear pore complex protein Nup85 [K14304]
  nup43 (117534859): nuclear pore complex protein Nup43 [K14305]
  nup62l (117544465): nuclear pore complex protein Nup62 [K14306]
  nup58 (117543607): nucleoporin p58/p45 [K14307]
  117551289: LOW QUALITY PROTEIN: nucleoporin p54-like [K14308]
  nup93 (117542808): nuclear pore complex protein Nup93 [K14309]
  nup205 (117550809): nuclear pore complex protein Nup205 [K14310]
  nup188 (117560213): nuclear pore complex protein Nup188 [K14311]
  nup155 (117538635): nuclear pore complex protein Nup155 [K14312]
  nup35 (117559225): nuclear pore complex protein Nup53 [K14313]
  nup210 (117543029): nuclear pore complex protein Nup210 [K14314]
  ndc1 (117541888): nucleoporin NDC1 [K14315]
  117548960: nuclear pore complex protein Nup121 [K14316]
  nup214 (117537980): nuclear pore complex protein Nup214 [K14317]
  nup88 (117550595): nuclear pore complex protein Nup88 [K14318]
  rangap1a (117534537): Ran GTPase-activating protein 1 [K14319]
  117556881: Ran GTPase-activating protein 1 [K14319]
  aaas (117542971): aladin [K14320]
  nup42 (117559932): nucleoporin-like protein 2 [K14321]
  casc3 (117540128): protein CASC3 [K14323]
  sap18 (117546726): histone deacetylase complex subunit SAP18 [K14324]
  117548469: RNA-binding protein with serine-rich domain 1 [K14325]
  117532701: regulator of nonsense transcripts 1 [K14326; EC 5.6.2.5, 5.6.2.3]
  upf1 (117537360): regulator of nonsense transcripts 1 [K14326; EC 5.6.2.5, 5.6.2.3]
  upf2 (117557578): regulator of nonsense transcripts 2 [K14327]
  upf3b (117543491): regulator of nonsense transcripts 3 [K14328]
  upf3a (117544472): regulator of nonsense transcripts 3 [K14328]
  117533371: importin subunit alpha-6/7 [K15042]
  kpna5 (117554051): importin subunit alpha-6/7 [K15042]
  117538024: importin subunit alpha-1/8 [K15043]
  kpna7 (117561284): importin subunit alpha-1/8 [K15043]
  kpna2 (117563187): importin subunit alpha-1/8 [K15043]
  tnpo3 (117535242): transportin-3 [K15436]
  cse1l (117551119): exportin-2 [K18423]
  117553145: ATP-dependent RNA helicase DDX19/DBP5 [K18655; EC 5.6.2.7]
  ddx19 (117553321): ATP-dependent RNA helicase DDX19/DBP5 [K18655; EC 5.6.2.7]
  gle1 (117555285): nucleoporin GLE1 [K18723]
  tnpo1 (117561463): transportin-1 [K18752]
  ipo8 (117533474): importin-8 [K18755]
  ipo4 (117543663): importin-4 [K20221]
  ipo5 (117546903): importin-5 [K20222]
  ipo7 (117547964): importin-7 [K20223]
  ipo9 (117534233): importin-9 [K20224]
  tmem33 (117535111): transmembrane protein 33 [K20724]
  kpna3 (117544569): importin subunit alpha-4 isoform X1 [K23583]
  kpna4 (117554814): importin subunit alpha-3 [K23583]
  kpna1 (117535860): importin subunit alpha-5 isoform X1 [K23940]
  ahctf1 (117551418): protein ELYS [K25129]
  ipo11 (117558606): importin-11 [K25201]
  xpo4 (117536543): exportin-4 [K25203]
  xpo6 (117544149): exportin-6 [K25204]

The pathway described above: Nucleocytoplasmic transport - Gymnodraco acuticeps
KEGG pathway gacu03013
Class: Genetic Information Processing > Translation

The exchange of molecules between the nucleus and cytoplasm is mediated through nuclear pore complexes (NPCs) embedded in the nuclear envelope. The NPC is composed of highly conserved, distinct structural modules: the inner pore ring, the cytoplasmic and nuclear rings as well as the cytoplasmic filaments and the nuclear basket. Nuclear transport receptors (e.g. importins and exportins) mediate translocation of cargos through the NPC. Cargo proteins harbouring a nuclear export signal (NES) bind to exportins and Ran-GTP to form an export complex in the nucleoplasm. Nuclear export of bulk mRNA is provided by the non-karyopherin transport proteins TAP-p15 in a Ran-GTP-independent manner. Several EJC factors are known to function in mRNA export.
